Path2Models BMID000000140992: Biosynthesis of siderophore group nonribosomal peptides
Organism: Haliangium ochraceum (strain DSM 14365 / JCM 11303 / SMP-2)
3 reactions and 8 genes.
The model assigns no subsystems; reactions are grouped by the KEGG pathway of their KEGG reaction, so a group may be only a fragment of its pathway. Arrows are two-way because the pipeline did not curate directions.

1. chorismate hydroxymutase (MNXR3070_i), EC 5.4.4.2, 5.4.99.6
   chorismate(2-) ⇌ isochorismate(2-)  (intracellular)
   Genes: Hoch_2018 or Hoch_5716 or MetaCyc_GI43_2030_MONOMER or MetaCyc_GI43_5761_MONOMER

2. Isochorismate pyruvate-hydrolase (MNXR3071_i), EC 3.3.2.1
   H2O + isochorismate(2-) ⇌ 2,3-dihydroxy-2,3-dihydrobenzoate + pyruvate  (intracellular)
   Genes: Hoch_2020 or MetaCyc_GI43_2032_MONOMER

3. 2,3-dihydro-2,3-dihydroxybenzoate:NAD+ oxidoreductase (MNXR1542_i), EC 1.3.1.28
   H(+) + NADH(2-) + 2,3-dihydroxybenzoate ⇌ 2,3-dihydroxy-2,3-dihydrobenzoate + NAD(+)  (intracellular)
   Genes: Hoch_2022 or MetaCyc_GI43_2034_MONOMER

Genes: Hoch_2018, Hoch_5716, MetaCyc_GI43_2030_MONOMER, MetaCyc_GI43_5761_MONOMER, Hoch_2022, MetaCyc_GI43_2034_MONOMER, Hoch_2020, MetaCyc_GI43_2032_MONOMER